Organism: Avicennia marina
Source: MapMan bin assignment (PLAZA 5.0)

7-keto-8-aminopelargonic acid (KAPA) synthase (1):
MSTRG.8835

Bifunctional diaminopelargonic acid (DAPA) aminotransferase and dethiobiotin synthetase (1):
MSTRG.19696

Synthase (1):
MSTRG.22029

Ligase (1):
MSTRG.25403

MapMan bin: Coenzyme metabolism > biotin biosynthesis
Identifier: 7.6
Parent bin: Coenzyme metabolism
Child terms with annotated genes: Coenzyme metabolism > biotin biosynthesis > 7-keto-8-aminopelargonic acid (KAPA) synthase (1); Coenzyme metabolism > biotin biosynthesis > bifunctional diaminopelargonic acid (DAPA) aminotransferase and dethiobiotin synthetase (1); Coenzyme metabolism > biotin biosynthesis > biotin synthase (1); Coenzyme metabolism > biotin biosynthesis > biotin:protein ligase (1)
